Protein lipoylation via endogenous pathway in Hymenobacter wooponensis

Class: Protein modification. Proteins placed by automatic annotation (unreviewed entries).

Sub-pathway: protein N(6)-(lipoyl)lysine from octanoyl-[acyl-carrier-protein]
Step 1 of 2: lipoyl(octanoyl) transferase (EC 2.3.1.181). Genes: lipB (EU557_20000, A0A4Z0MFT9)
  octanoyl-[ACP] + L-lysyl-[protein] = N(6)-octanoyl-L-lysyl-[protein] + holo-[ACP] + H(+) [RHEA:17665]
Step 2 of 2: lipoyl synthase (EC 2.8.1.8). Genes: lipA (EU557_09055, A0A4Z0MRE8)
  [[Fe-S] cluster scaffold protein carrying a second [4Fe-4S](2+) cluster] + N(6)-octanoyl-L-lysyl-[protein] + 2 oxidized [2Fe-2S]-[ferredoxin] + 2 S-adenosyl-L-methionine + 4 H(+) = [[Fe-S] cluster scaffold protein] + N(6)-[(R)-dihydrolipoyl]-L-lysyl-[protein] + 4 Fe(3+) + 2 hydrogen sulfide + 2 5'-deoxyadenosine + 2 L-methionine + 2 reduced [2Fe-2S]-[ferredoxin] [RHEA:16585]
